Organism: Cenchrus purpureus
Source: MapMan bin assignment (PLAZA 5.0)

Genes assigned to this bin (6):
GWHGAORA039281, GWHGAORA002689, GWHGAORA037650, GWHGAORA016185, GWHGAORA065415, GWHGAORA032743

MapMan bin: Lipid metabolism > lipid degradation > fatty acid degradation > core beta-oxidation > multifunctional enzyme (MFP)
Identifier: 5.7.3.2.2
Parent bin: Lipid metabolism > lipid degradation > fatty acid degradation > core beta-oxidation
